Glycolate biosynthesis in Microvirga aerophila

Class: Organic acid metabolism. Proteins placed by automatic annotation (unreviewed entries).

Sub-pathway: glycolate from 2-phosphoglycolate
Step 1 of 1: phosphoglycolate phosphatase (EC 3.1.3.18). Genes: gph (MAE02_11830, A0A512BNN5), gph1 (MAE02_27190, A0A512BSQ9)
  2-phosphoglycolate + H2O = glycolate + phosphate [RHEA:14369]
